Organism: Vibrio algicola. Proteins placed by automatic annotation (unreviewed entries).

Member: N-acetylmuramic acid 6-phosphate etherase (EC 4.2.1.126). Genes: murQ (GFB47_03895, A0A5Q0TEN6)
  N-acetyl-D-muramate 6-phosphate + H2O = N-acetyl-D-glucosamine 6-phosphate + (R)-lactate [RHEA:26410]

Pathway: N-acetylmuramate degradation (amino-sugar metabolism) in Vibrio algicola.
